Pathway: Oxidative phosphorylation - Lentzea sp. JNUCC 0626
KEGG pathway lent00190
Organism: Lentzea sp. JNUCC 0626 (Prokaryotes > Bacteria > Actinomycetota > Lentzea)
Projected from a reference pathway through KEGG orthologs, so not all of it need apply to this organism.
Only part of this genome's gene assignments is listed here.
Class: Metabolism > Energy metabolism

Reactions
  Ubiquinone + NADH + H+ => Ubiquinol + NAD+. Ubiquinone + NADH + H+ + 4 H+ <=> Ubiquinol + NAD+ + 4 H+ (R11945, EC 7.1.1.2). Catalysed by NADH-quinone oxidoreductase subunit F: nuoF (JNUCC0626_36225); NADH-quinone oxidoreductase subunit H: nuoH (JNUCC0626_36235); NADH-quinone oxidoreductase subunit I: nuoI (JNUCC0626_36240); NADH-quinone oxidoreductase subunit K: nuoK (JNUCC0626_36250).

Other genes on the map
  atpA (JNUCC0626_40520): F-type H+/Na+-transporting ATPase subunit alpha [K02111; EC 7.1.2.2, 7.2.2.1]
  atpD (JNUCC0626_40530): F-type H+/Na+-transporting ATPase subunit beta [K02112; EC 7.1.2.2, 7.2.2.1]
  ctaD (JNUCC0626_17555): cytochrome c oxidase subunit I [K02274; EC 7.1.1.9]
  ctaD (JNUCC0626_26325): cytochrome c oxidase subunit I [K02274; EC 7.1.1.9]
  JNUCC0626_22840: ubiquinol-cytochrome c reductase iron-sulfur subunit [K03890; EC 7.1.1.8]

Modules complete in this genome
  NADH:quinone oxidoreductase, prokaryotes (M00144)
  Cytochrome bc1 complex respiratory unit (M00151)
  Cytochrome c oxidase, prokaryotes (M00155)
  F-type ATPase, prokaryotes and chloroplasts (M00157)
